L-valine biosynthesis

Organism: Zea mays M162W
Source: MaizeGDB_E2P2_M162W E2P2 pathway table (computationally predicted pathway/genome database)

Steps:
1. H+ + 2 pyruvate => (S)-2-acetolactate + CO2 (EC 2.2.1.6; ACETOLACTSYN-RXN)
   enzyme: acetolactate synthase, encoded by Zm00033ab118130, Zm00033ab191090, Zm00033ab195800, Zm00033ab256050, Zm00033ab261070
2. (S)-2-acetolactate + NADPH + H+ => (2R)-2,3-dihydroxy-3-methylbutanoate + NADP+ (EC 1.1.1.86; ACETOLACTREDUCTOISOM-RXN)
   enzyme: ketol-acid reductoisomerase (NADP(+)), encoded by Zm00033ab163910, Zm00033ab167810, Zm00033ab364500
3. (2R)-2,3-dihydroxy-3-methylbutanoate => 3-methyl-2-oxobutanoate + H2O (EC 4.2.1.9; DIHYDROXYISOVALDEHYDRAT-RXN)
   enzyme: dihydroxy-acid dehydratase, encoded by Zm00033ab041350, Zm00033ab185900
4. L-glutamate + 3-methyl-2-oxobutanoate <=> L-valine + 2-oxoglutarate (EC 2.6.1.42; BRANCHED-CHAINAMINOTRANSFERVAL-RXN)
   enzyme: branched-chain-amino-acid transaminase, encoded by Zm00033ab010350, Zm00033ab018540, Zm00033ab023900, Zm00033ab077740, Zm00033ab427480

Genes (15): Zm00033ab118130, Zm00033ab191090, Zm00033ab195800, Zm00033ab256050, Zm00033ab261070, Zm00033ab163910, Zm00033ab167810, Zm00033ab364500, Zm00033ab041350, Zm00033ab185900, Zm00033ab010350, Zm00033ab018540, Zm00033ab023900, Zm00033ab077740, Zm00033ab427480

Identifier: VALSYN-PWY
Pathway class: L-valine Biosynthesis
Linked pathways: 3-methyl-2-oxobutanoate -> phosphopantothenate biosynthesis I -> L-alanine biosynthesis I -> L-leucine biosynthesis
Evidence in the reference record: experimental

Summary (from the reference record of this pathway):
All three branched-chain amino acids, leucine, isoleucine and valine, are essential amino acids, which human and animals must obtain from their diet. The biosynthesis pathways in plants are largely inferred from microbial pathways. Valine and leucine are both derived from pyruvate. Their biosynthesis shares the same initial steps. On the other hand, isoleucine is derived from threonine. However, the isoleucine biosynthesis pathway is almost parallel to valine biosynthesis, except for its first step which involves a threonine deaminase. These two pathways share four common enzymes, each enzyme has dual substrate specificity. Many steps in the branched-chain amino acid biosynthesis pathways are commercially significant targets for herbicides. They include threonine deaminase, acetolactate synthase, and ketol-acid reductoisomerase. This pathway occurs in plastids.
